Organism: Helicobacter winghamensis. Proteins placed by automatic annotation (unreviewed entries).

Sub-pathway: L-leucine from 3-methyl-2-oxobutanoate
Step 1 of 4: 2-isopropylmalate synthase (EC 2.3.3.13). Genes: leuA (BCM31_03970, A0A2N3PIQ1)
  3-methyl-2-oxobutanoate + acetyl-CoA + H2O = (2S)-2-isopropylmalate + CoA + H(+) [RHEA:21524]
Step 2 of 4: 3-isopropylmalate dehydratase (EC 4.2.1.33). Genes: leuD (BCM31_05630, A0A2N3PHD6), leuC (BCM31_02585, A0A2N3PIY7)
  (2R,3S)-3-isopropylmalate = (2S)-2-isopropylmalate [RHEA:32287]
Step 3 of 4: 3-isopropylmalate dehydrogenase (EC 1.1.1.85). Genes: leuB (BCM31_05635, A0A2N3PHC6)
  (2R,3S)-3-isopropylmalate + NAD(+) = 4-methyl-2-oxopentanoate + CO2 + NADH [RHEA:32271]
Step 4 of 4: branched-chain-amino-acid transaminase (EC 2.6.1.42). Genes: ilvE (BCM31_07085, A0A2N3PJQ6)
  L-isoleucine + 2-oxoglutarate = (S)-3-methyl-2-oxopentanoate + L-glutamate [RHEA:24801]
  L-leucine + 2-oxoglutarate = 4-methyl-2-oxopentanoate + L-glutamate [RHEA:18321]
  L-valine + 2-oxoglutarate = 3-methyl-2-oxobutanoate + L-glutamate [RHEA:24813]

Pathway: L-leucine biosynthesis (amino-acid biosynthesis) in Helicobacter winghamensis.
